Organism: Punica granatum
Source: MapMan bin assignment (PLAZA 5.0)

Genes assigned to this bin (1):
- PGR031G1517

MapMan bin: DNA damage response > homologous recombination repair (HR) > Smc5-Smc6 complex > NSE2-SMC5-SMC6 subcomplex > component SMC5
Identifier: 14.3.6.1.1
Parent bin: DNA damage response > homologous recombination repair (HR) > Smc5-Smc6 complex > NSE2-SMC5-SMC6 subcomplex
